Pathway: Vitamin B6 metabolism - Dolosigranulum savutiense
KEGG pathway dst00750
Organism: Dolosigranulum savutiense (Prokaryotes > Bacteria > Bacilli > Dolosigranulum)
Derived from the reference map by orthology, which does not show that the pathway is active here.
Only part of this genome's gene assignments is listed here.
Class: Metabolism > Metabolism of cofactors and vitamins

Reactions
  Pyridoxal => Pyridoxal phosphate. ATP + Pyridoxal <=> ADP + Pyridoxal phosphate (R00174, EC 2.7.1.35). Catalysed by pyridoxine kinase: thiD (VUQ06_06075).
  Pyridoxine => Pyridoxine phosphate. ATP + Pyridoxine <=> ADP + Pyridoxine phosphate (R01909, EC 2.7.1.35). Catalysed by pyridoxine kinase: thiD.
  Pyridoxamine => Pyridoxamine phosphate. ATP + Pyridoxamine <=> ADP + Pyridoxamine phosphate (R02493, EC 2.7.1.35). Catalysed by pyridoxine kinase: thiD.
